Carbohydrate-active enzymes of one genome, by CAZy family (locus or protein name [GenBank protein]).
Glycoside Hydrolases (GH) in 43 proteins; GlycosylTransferases (GT) in 46 proteins; Polysaccharide Lyases (PL) in 1 proteins; Carbohydrate Esterases (CE) in 12 proteins; Carbohydrate-Binding Modules (CBM) in 29 proteins

GH1
  Q5794_08515 [XGY04905.1]
  Q5794_17365 (BglA) [XGY01658.1]
GH2
  Q5794_11450 [XGY05423.1]
GH3
  Q5794_27615 [XGY06102.1]
GH4
  Q5794_14550 [XGY01136.1]
  Q5794_05355 [XGY04329.1]
  Q5794_04115 [XGY04098.1]
GH13
  Q5794_26855 [XGY03391.1]
  Q5794_03510 (fragment) [XGY03987.1]
  Q5794_05075 (TreC) [XGY04275.1]
  Q5794_13240 [XGY00894.1]
  Q5794_03515 (fragment) [XGY03988.1]
  Q5794_19350 [XGY02017.1]
  Q5794_07560 [XGY04739.1]
GH14+CBM20
  Q5794_01830 [XGY03716.1]
GH23
  Q5794_03865 [XGY04051.1]
GH25
  Q5794_14705 [XGY05850.1]
  Q5794_12910 [XGY05681.1]
  Q5794_06040 (fragment) [XGY04455.1]
  Q5794_06045 (fragment) [XGY04456.1]
  Q5794_12385 [XGY05589.1]
GH28
  Q5794_10010 [XGY05163.1]
GH31
  Q5794_18740 [XGY01903.1]
GH32
  Q5794_19345 [XGY02016.1]
  Q5794_08155 [XGY04841.1]
  Q5794_19815 [XGY02103.1]
  Q5794_18575 [XGY05872.1]
GH32+CBM66+CBM38+GH32+CBM66
  Q5794_08340 [XGY04875.1]
GH36
  Q5794_02465 [XGY03815.1]
GH39
  Q5794_06020 [XGY04451.1]
  Q5794_05985 [XGY04445.1]
GH42
  Q5794_10015 [XGY05164.1]
GH57+GT4
  Q5794_23110 [XGY02718.1]
GH68
  Q5794_08310 [XGY04870.1]
  Q5794_08150 [XGY04840.1]
GH170
  Q5794_04715 [XGY04212.1]
  Q5794_05370 [XGY04332.1]
GT1
  Q5794_07880 [XGY04792.1]
  Q5794_29675 [XGY06447.1]
  Q5794_16305 [XGY01461.1]
GT2
  Q5794_26740 [XGY03368.1]
  Q5794_28765 [XGY06290.1]
  Q5794_28750 [XGY06287.1]
  Q5794_28905 [XGY06228.1]
  Q5794_04975 [XGY04257.1]
  Q5794_20355 [XGY02203.1]
  Q5794_10700 (fragment) [XGY05285.1]
  Q5794_27950 [XGY06004.1]
  Q5794_11185 [XGY05374.1]
  Q5794_28735 [XGY06284.1]
  Q5794_20995 [XGY02329.1]
  Q5794_15495 [XGY01307.1]
  Q5794_10695 (fragment) [XGY05284.1]
GT2+GT2
  Q5794_19930 [XGY02123.1]
  Q5794_19940 [XGY02125.1]
GT4
  Q5794_26735 [XGY03367.1]
  Q5794_28745 [XGY06286.1]
  Q5794_05845 [XGY04419.1]
  Q5794_10310 (BshA) [XGY05215.1]
  Q5794_28725 [XGY06282.1]
  Q5794_05860 [XGY04422.1]
  Q5794_28740 [XGY06285.1]
  Q5794_05855 [XGY04421.1]
  Q5794_07305 (BshA) [XGY04690.1]
  Q5794_24895 [XGY03047.1]
  Q5794_28815 [XGY06298.1]
GT5
  Q5794_25075 (GlgA) [XGY03080.1]
GT26
  Q5794_26270 [XGY03276.1]
GT28
  Q5794_25745 [XGY03181.1]
  Q5794_08715 [XGY04939.1]
  Q5794_15580 [XGY01324.1]
  Q5794_15885 [XGY01380.1]
GT35
  Q5794_25070 [XGY03079.1]
GT51
  Q5794_07380 [XGY04705.1]
  Q5794_30580 (fragment) [XGY06623.1]
  Q5794_03195 [XGY03948.1]
  Q5794_26600 [XGY03340.1]
  Q5794_15600 [XGY01328.1]
GT119
  Q5794_20615 [XGY02254.1]
  Q5794_21830 (SpovE) [XGY02479.1]
  Q5794_07210 [XGY04672.1]
GTnc+GTnc
  Q5794_27955 [XGY06005.1]
PL9
  Q5794_27435 (fragment) [XGY06078.1]
CE4
  Q5794_15590 [XGY01326.1]
  Q5794_00885 (PdaB) [XGY03570.1]
  Q5794_10530 [XGY05255.1]
  Q5794_29010 [XGY06246.1]
  Q5794_21245 [XGY02374.1]
  Q5794_10480 [XGY05245.1]
  Q5794_08720 [XGY04940.1]
  Q5794_19980 [XGY02133.1]
  Q5794_02000 (PdaA) [XGY03749.1]
  Q5794_10745 [XGY05294.1]
CE9
  Q5794_06220 (NagA) [XGY04489.1]
CE14
  Q5794_07300 (Bshb1) [XGY04689.1]
CBM41+CBM41+CBM48+GH13
  Q5794_10775 (PulA) [XGY05816.1]
CBM50
  Q5794_20425 (SafA) [XGY02217.1]
  Q5794_23970 (SpoviD) [XGY02873.1]
  Q5794_23815 (SafA) [XGY02842.1]
  Q5794_11330 [XGY05401.1]
  Q5794_05965 [XGY04441.1]
  Q5794_06785 [XGY04591.1]
  Q5794_21010 [XGY02332.1]
  Q5794_22285 [XGY02564.1]
  Q5794_06955 [XGY04624.1]
  Q5794_14385 [XGY01107.1]
  Q5794_15565 [XGY01321.1]
CBM50+CBM50
  Q5794_15570 [XGY01322.1]
  Q5794_16460 [XGY01490.1]
  Q5794_02570 [XGY03830.1]
  Q5794_16715 [XGY01540.1]
CBM50+CBM50+CBM50
  Q5794_12155 [XGY05543.1]
  Q5794_26295 [XGY03281.1]
CBM50+CBM50+GH18
  Q5794_00110 [XGY03445.1]
  Q5794_08950 [XGY04983.1]
  Q5794_07875 [XGY04791.1]
CBM68+CBM48+GH13
  Q5794_24780 (fragment) [XGY03024.1]
CBMnc
  Q5794_04030 [XGY04083.1]
CBMnc+GH13
  Q5794_25090 (GlgB) [XGY03083.1]

This is Priestia megaterium BS2-10.